Molybdopterin biosynthesis in Clostridium acetobutylicum ATCC 824

Genome GCF_000008765.1 (Clostridia); 5 of 12 orthologous groups present.

- ModA, ABC-type molybdate transport system, periplasmic component (COG0725): CA_RS01580 (WP_010963604.1, 279 aa)
- MoaA, GTP 3',8-cyclase MoaA (COG2896; EC 4.1.99.22): CA_RS10310 (WP_010965293.1, 318 aa)
- MoaC, Molybdenum cofactor biosynthesis enzyme MoaC (COG0315; EC 4.6.1.17): CA_RS10305 (WP_010965292.1, 161 aa)
- MoeA, Molybdopterin Mo-transferase (COG0303; EC 2.10.1.1): CA_RS10440 (WP_010965320.1, 636 aa), CA_RS10445 (WP_010965321.1, 407 aa)
- MoaB, Molybdopterin adenylyltransferase MoaB/MogA (COG0521; EC 2.7.7.75): CA_RS01590 (WP_010963606.1, 171 aa), CA_RS10315 (WP_010965294.1, 196 aa), CA_RS10450 (WP_010965322.1, 165 aa)
Not found in this genome: ModB (COG4149), ModC (COG4148), MoaE (COG0314), MoaD (COG1977), MobA (COG0746), MobB (COG1763), ThiF (COG0476)
